Protein homeostasis > proteolysis > metallopeptidase activities > aminopeptidase activities > M20-class IAA-amino acid hydrolase
Hordeum vulgare, MapMan bin assignment (PLAZA 5.0)

Identifier: 19.4.5.6.6
Parent bin: Protein homeostasis > proteolysis > metallopeptidase activities > aminopeptidase activities

Genes assigned to this bin (9):
- Horvu_MOREX_2H01G079900
- Horvu_MOREX_2H01G545500
- Horvu_MOREX_2H01G545600
- Horvu_MOREX_3H01G290000
- Horvu_MOREX_3H01G395200
- Horvu_MOREX_5H01G169100
- Horvu_MOREX_5H01G305600
- Horvu_MOREX_5H01G702300
- Horvu_MOREX_7H01G599300
